Pathway: Chloroalkane and chloroalkene degradation - Sinimarinibacterium sp. NLF-5-8
KEGG pathway sini00625
Organism: Sinimarinibacterium sp. NLF-5-8 (Prokaryotes > Bacteria > other Gammaproteobacteria > Sinimarinibacterium)
The steps and any description are KEGG's general ones. This genome's genes are matched to them by orthology.
Class: Metabolism > Xenobiotics biodegradation and metabolism

## Reactions
  Chloroacetaldehyde => Chloroacetic acid. Chloroacetaldehyde + NAD+ + H2O <=> Chloroacetic acid + NADH + H+ (R05286, EC 1.2.1.3). Catalysed by aldehyde dehydrogenase (NAD+): GT972_06265, GT972_06270.
  trans-3-Chloro-2-propene-1-ol => trans-3-Chloroallyl aldehyde. trans-3-Chloro-2-propene-1-ol + NAD+ <=> trans-3-Chloroallyl aldehyde + NADH + H+ (R05233, EC 1.1.1.1). Catalysed by S-(hydroxymethyl)glutathione dehydrogenase / alcohol dehydrogenase: GT972_03050.
  trans-3-Chloroallyl aldehyde => trans-3-Chloroacrylic acid. trans-3-Chloroallyl aldehyde + H2O <=> trans-3-Chloroacrylic acid + 2 H+ (R05237, EC 1.2.1.3). Catalysed by aldehyde dehydrogenase (NAD+): GT972_06265, GT972_06270.
  cis-3-Chloro-2-propene-1-ol => cis-3-Chloroallyl aldehyde. cis-3-Chloro-2-propene-1-ol + NAD+ <=> cis-3-Chloroallyl aldehyde + NADH + H+ (R05234, EC 1.1.1.1). Catalysed by S-(hydroxymethyl)glutathione dehydrogenase / alcohol dehydrogenase: GT972_03050.
  cis-3-Chloroallyl aldehyde => cis-3-Chloroacrylic acid. cis-3-Chloroallyl aldehyde + H2O <=> cis-3-Chloroacrylic acid + 2 H+ (R05238, EC 1.2.1.3). Catalysed by aldehyde dehydrogenase (NAD+): GT972_06265, GT972_06270.
